Oxidative phosphorylation in Ramlibacter agri

Class: Energy metabolism. Proteins placed by automatic annotation (unreviewed entries).

Member: cytochrome-c oxidase (EC 7.1.1.9). Genes: ctaD (HHL11_05215, A0A848H0J0), ccoN (HHL11_15790, A0A848H2M3), ctaD (HHL11_09430, A0A848H380)
  4 Fe(II)-[cytochrome c] + O2 + 8 H(+)(in) = 4 Fe(III)-[cytochrome c] + 2 H2O + 4 H(+)(out) [RHEA:11436]
Other members. Genes: ccoP (HHL11_15805, A0A848H6S7)
